A KEGG organism pathway
Organism: Phaeoacremonium minimum (Eukaryotes > Fungi > Ascomycetes > Sordariomycetes)
Projected from a reference pathway through KEGG orthologs, so not all of it need apply to this organism.

Reaction sequence 1:
1) Pyruvate => (S)-2-Acetolactate. (S)-2-Acetolactate + CO2 <=> 2 Pyruvate (R00226, EC 2.2.1.6). Catalysed by acetolactate synthase I/II/III large subunit: UCRPA7_643; acetolactate synthase I/III small subunit: UCRPA7_7479.
2) (S)-2-Acetolactate <=> 3-Hydroxy-3-methyl-2-oxobutanoic acid (R05071, EC 1.1.1.86). Catalysed by ketol-acid reductoisomerase: UCRPA7_4597.
3) 3-Hydroxy-3-methyl-2-oxobutanoic acid <=> (R)-2,3-Dihydroxy-3-methylbutanoate. (R)-2,3-Dihydroxy-3-methylbutanoate + NADP+ <=> 3-Hydroxy-3-methyl-2-oxobutanoic acid + NADPH + H+ (R04440, EC 1.1.1.86). Catalysed by ketol-acid reductoisomerase: UCRPA7_4597.
  Alternative to steps 2-3: (S)-2-Acetolactate => (R)-2,3-Dihydroxy-3-methylbutanoate. (R)-2,3-Dihydroxy-3-methylbutanoate + NADP+ <=> (S)-2-Acetolactate + NADPH + H+ (R04439, EC 1.1.1.86). Catalysed by ketol-acid reductoisomerase: UCRPA7_4597.
4) (R)-2,3-Dihydroxy-3-methylbutanoate => 3-Methyl-2-oxobutanoic acid. (R)-2,3-Dihydroxy-3-methylbutanoate <=> 3-Methyl-2-oxobutanoic acid + H2O (R04441, EC 4.2.1.9). Catalysed by dihydroxy-acid dehydratase: UCRPA7_1614, UCRPA7_8413.
5) 3-Methyl-2-oxobutanoic acid => L-Valine. L-Valine + 2-Oxoglutarate <=> 3-Methyl-2-oxobutanoic acid + L-Glutamate (R01214, EC 2.6.1.42). Catalysed by branched-chain amino acid aminotransferase: UCRPA7_1711, UCRPA7_7359, UCRPA7_755, UCRPA7_8427.
6) New starting compound: 2-Oxobutanoate => (S)-2-Aceto-2-hydroxybutanoate. Pyruvate + 2-Oxobutanoate <=> (S)-2-Aceto-2-hydroxybutanoate + CO2 (R08648, EC 2.2.1.6). Catalysed by acetolactate synthase I/II/III large subunit: UCRPA7_643; acetolactate synthase I/III small subunit: UCRPA7_7479.
7) (S)-2-Aceto-2-hydroxybutanoate <=> (R)-3-Hydroxy-3-methyl-2-oxopentanoate (R05069, EC 1.1.1.86). Catalysed by ketol-acid reductoisomerase: UCRPA7_4597.
8) (R)-3-Hydroxy-3-methyl-2-oxopentanoate <=> (R)-2,3-Dihydroxy-3-methylpentanoate. (R)-2,3-Dihydroxy-3-methylpentanoate + NADP+ <=> (R)-3-Hydroxy-3-methyl-2-oxopentanoate + NADPH + H+ (R05068, EC 1.1.1.86). Catalysed by ketol-acid reductoisomerase: UCRPA7_4597.
9) (R)-2,3-Dihydroxy-3-methylpentanoate => (S)-3-Methyl-2-oxopentanoic acid. (R)-2,3-Dihydroxy-3-methylpentanoate <=> (S)-3-Methyl-2-oxopentanoic acid + H2O (R05070, EC 4.2.1.9). Catalysed by dihydroxy-acid dehydratase: UCRPA7_1614, UCRPA7_8413.
10) (S)-3-Methyl-2-oxopentanoic acid => L-Isoleucine. L-Isoleucine + 2-Oxoglutarate <=> (S)-3-Methyl-2-oxopentanoic acid + L-Glutamate (R02199, EC 2.6.1.42). Catalysed by branched-chain amino acid aminotransferase: UCRPA7_1711, UCRPA7_7359, UCRPA7_755, UCRPA7_8427.

Reaction sequence 2:
1) 3-Methyl-2-oxobutanoic acid + Acetyl-CoA => alpha-Isopropylmalate. alpha-Isopropylmalate + CoA <=> Acetyl-CoA + 3-Methyl-2-oxobutanoic acid + H2O (R01213, EC 2.3.3.13). Catalysed by 2-isopropylmalate synthase: UCRPA7_5471.
2) alpha-Isopropylmalate <=> (2R,3S)-3-Isopropylmalate. alpha-Isopropylmalate <=> 2-Isopropylmaleate + H2O (R03968, EC 4.2.1.33). Catalysed by 3-isopropylmalate dehydratase: UCRPA7_6869. Then: (2R,3S)-3-Isopropylmalate <=> 2-Isopropylmaleate + H2O (R04001, EC 4.2.1.33). Catalysed by 3-isopropylmalate dehydratase: UCRPA7_6869.
3) (2R,3S)-3-Isopropylmalate => 4-Methyl-2-oxopentanoate. (2R,3S)-3-Isopropylmalate + NAD+ <=> (2S)-2-Isopropyl-3-oxosuccinate + NADH + H+ (R04426, EC 1.1.1.85). Catalysed by 3-isopropylmalate dehydrogenase: UCRPA7_6042, UCRPA7_7415. Then: 4-Methyl-2-oxopentanoate + CO2 <=> (2S)-2-Isopropyl-3-oxosuccinate (R01652). Non-enzymatic.

Further reactions:
  L-Threonine => 2-Oxobutanoate. L-Threonine <=> 2-Oxobutanoate + Ammonia (R00996, EC 4.3.1.19). Catalysed by threonine dehydratase: UCRPA7_1830, UCRPA7_2096; L-serine/L-threonine ammonia-lyase: UCRPA7_6952.
  D-erythro-3-Methylmalate => 2-Oxobutanoate. 2-Oxobutanoate + CO2 + NADH + H+ <=> D-erythro-3-Methylmalate + NAD+ (R00994, EC 1.1.1.85). Catalysed by 3-isopropylmalate dehydrogenase: UCRPA7_6042, UCRPA7_7415.
  L-Leucine <=> 4-Methyl-2-oxopentanoate. L-Leucine + 2-Oxoglutarate <=> 4-Methyl-2-oxopentanoate + L-Glutamate (R01090, EC 2.6.1.42). Catalysed by branched-chain amino acid aminotransferase: UCRPA7_1711, UCRPA7_7359, UCRPA7_755, UCRPA7_8427.

This pathway is Valine, leucine and isoleucine biosynthesis - Phaeoacremonium minimum.
KEGG pathway tmn00290
Class: Metabolism > Amino acid metabolism

Modules complete in this genome:
  Valine/isoleucine biosynthesis, pyruvate => valine / 2-oxobutanoate => isoleucine (M00019)
  Isoleucine biosynthesis, threonine => 2-oxobutanoate => isoleucine (M00570)
  Leucine biosynthesis, 2-oxoisovalerate => 2-oxoisocaproate (M00432)
